Pathway: Nicotinate and nicotinamide metabolism - Neoundibacterium piscinae
KEGG pathway upi00760
Organism: Neoundibacterium piscinae (Prokaryotes > Bacteria > Betaproteobacteria > Neoundibacterium)
Projected from a reference pathway through KEGG orthologs, so not all of it need apply to this organism.
Class: Metabolism > Metabolism of cofactors and vitamins

[NAD biosynthesis, aspartate => quinolinate => NAD (module M00115, partly present)]
(1) L-Aspartate => Iminoaspartate. L-Aspartate + Oxygen <=> Iminoaspartate + Hydrogen peroxide (R00481, EC 1.4.3.16). Catalysed by L-aspartate oxidase: nadB (EJG51_018500).
(2) Iminoaspartate => Quinolinate. Reaction R04292. No gene is listed for this step.
(3) Quinolinate => Nicotinate D-ribonucleotide. Nicotinate D-ribonucleotide + Diphosphate + CO2 <=> Quinolinate + 5-Phospho-alpha-D-ribose 1-diphosphate (R03348, EC 2.4.2.19). Catalysed by nicotinate-nucleotide pyrophosphorylase (carboxylating): EJG51_018490.
(4) Nicotinate D-ribonucleotide <=> Deamino-NAD+. ATP + Nicotinate D-ribonucleotide <=> Diphosphate + Deamino-NAD+ (R03005, EC 2.7.7.18). Catalysed by nicotinate-nucleotide adenylyltransferase: EJG51_007450.
(5) Deamino-NAD+ => NAD+. ATP + Deamino-NAD+ + L-Glutamine + H2O <=> AMP + Diphosphate + NAD+ + L-Glutamate (R00257, EC 6.3.5.1). Catalysed by NAD+ synthase (glutamine-hydrolysing): EJG51_001655.

[Further reactions]
  Succinate semialdehyde => Succinate. Succinate semialdehyde + NAD+ + H2O <=> Succinate + NADH + H+ (R00713, EC 1.2.1.16). Catalysed by succinate-semialdehyde dehydrogenase / glutarate-semialdehyde dehydrogenase: EJG51_002470.
  Succinate semialdehyde => Succinate. Succinate semialdehyde + NADP+ + H2O <=> Succinate + NADPH + H+ (R00714, EC 1.2.1.16, 1.2.1.79). Catalysed by succinate-semialdehyde dehydrogenase / glutarate-semialdehyde dehydrogenase: EJG51_002470.
  Nicotinate => 6-Hydroxynicotinate. Nicotinate + NADP+ + H2O <=> 6-Hydroxynicotinate + NADPH + H+ (R01720, EC 1.17.1.5). Catalysed by nicotinate dehydrogenase medium molybdopterin subunit: EJG51_001725.
  Nicotinate D-ribonucleotide => Nicotinate D-ribonucleoside. Nicotinate D-ribonucleotide + H2O <=> Nicotinate D-ribonucleoside + Orthophosphate (R03346, EC 3.1.3.5). Catalysed by 5'-nucleotidase: EJG51_010290; 5'/3'-nucleotidase: surE (EJG51_000495).
  Deamino-NAD+ => Nicotinate D-ribonucleotide. Deamino-NAD+ + H2O <=> AMP + Nicotinate D-ribonucleotide (R03004, EC 3.6.1.22). Catalysed by NAD+ diphosphatase: nudC (EJG51_003480).
  NAD+ => Nicotinamide D-ribonucleotide. NAD+ + H2O <=> AMP + Nicotinamide D-ribonucleotide (R00103, EC 3.6.1.22). Catalysed by NAD+ diphosphatase: nudC.
  Nicotinamide D-ribonucleotide <=> NAD+. ATP + Nicotinamide D-ribonucleotide <=> Diphosphate + NAD+ (R00137, EC 2.7.7.18). Catalysed by nicotinate-nucleotide adenylyltransferase: EJG51_007450.
  NAD+ => NADP+. ATP + NAD+ <=> ADP + NADP+ (R00104, EC 2.7.1.23). Catalysed by NAD+ kinase: EJG51_017125.
  NAD+ <=> NADP+. NADPH + NAD+ + H+ <=> NADP+ + NADH + H+ (R13176, EC 7.1.1.1). Catalysed by proton-translocating NAD(P)+ transhydrogenase subunit alpha: EJG51_015435, EJG51_015445; proton-translocating NAD(P)+ transhydrogenase subunit beta: EJG51_015450.
  Nicotinamide D-ribonucleotide <=> Nicotinamide. Nicotinamide D-ribonucleotide + Diphosphate <=> Nicotinamide + 5-Phospho-alpha-D-ribose 1-diphosphate (R01271, EC 2.4.2.12). Catalysed by nicotinamide phosphoribosyltransferase: EJG51_005070.
  Nicotinamide D-ribonucleotide => Nicotinamide-beta-riboside. Nicotinamide D-ribonucleotide + H2O <=> Nicotinamide-beta-riboside + Orthophosphate (R02323, EC 3.1.3.5). Catalysed by 5'-nucleotidase: EJG51_010290; 5'/3'-nucleotidase: surE.
